Pathway: Aminoacyl-tRNA biosynthesis - Streptomyces kordofanensis
KEGG pathway skor00970
Organism: Streptomyces kordofanensis (Prokaryotes > Bacteria > Actinomycetota > Streptomyces)
Genes are placed on KEGG's reference pathway by orthology. The organism may not use every step.
Only part of this genome's gene assignments is listed here.
Class: Genetic Information Processing > Translation

Reactions
L-Tyrosine => L-Tyrosyl-tRNA(Tyr). ATP + L-Tyrosine + tRNA(Tyr) <=> AMP + Diphosphate + L-Tyrosyl-tRNA(Tyr) (R02918, EC 6.1.1.1). Catalysed by tyrosyl-tRNA synthetase: tyrS (LUW75_19860).
L-Asparaginyl-tRNA(Asn) => L-Aspartyl-tRNA(Asn). L-Asparaginyl-tRNA(Asn) + L-Glutamate + Orthophosphate + ADP <=> L-Aspartyl-tRNA(Asn) + L-Glutamine + ATP + H2O (R04212, EC 6.3.5.6). Catalysed by aspartyl-tRNA(Asn)/glutamyl-tRNA(Gln) amidotransferase subunit B: gatB (LUW75_05395).
Glutaminyl-tRNA => L-Glutamyl-tRNA(Gln). Glutaminyl-tRNA + L-Glutamate + Orthophosphate + ADP <=> L-Glutamyl-tRNA(Gln) + L-Glutamine + ATP + H2O (R03905, EC 6.3.5.7). Catalysed by aspartyl-tRNA(Asn)/glutamyl-tRNA(Gln) amidotransferase subunit B: gatB.
L-Lysine => L-Lysyl-tRNA. ATP + L-Lysine + tRNA(Lys) <=> AMP + Diphosphate + L-Lysyl-tRNA (R03658, EC 6.1.1.6). Catalysed by lysyl-tRNA synthetase, class I: lysS (LUW75_09560).
L-Methionyl-tRNA + 10-Formyltetrahydrofolate <=> Tetrahydrofolate + N-Formylmethionyl-tRNA (R03940, EC 2.1.2.9). Catalysed by methionyl-tRNA formyltransferase: fmt (LUW75_21295).
L-Serine => L-Seryl-tRNA(Ser). ATP + L-Serine + tRNA(Ser) <=> AMP + Diphosphate + L-Seryl-tRNA(Ser) (R03662, EC 6.1.1.11). Catalysed by seryl-tRNA synthetase: serS (LUW75_12085).
L-Tryptophan => L-Tryptophanyl-tRNA(Trp). ATP + L-Tryptophan + tRNA(Trp) <=> AMP + Diphosphate + L-Tryptophanyl-tRNA(Trp) (R03664, EC 6.1.1.2). Catalysed by tryptophanyl-tRNA synthetase: trpS (LUW75_08040).
L-Glutamate => L-Glutamyl-tRNA(Glu). tRNA(Glu) + L-Glutamate + ATP <=> L-Glutamyl-tRNA(Glu) + Diphosphate + AMP (R05578, EC 6.1.1.17). Catalysed by glutamyl-tRNA synthetase: gltX (LUW75_05235).
L-Serine => L-Seryl-tRNA(Sec). ATP + L-Serine + tRNA(Sec) <=> AMP + Diphosphate + L-Seryl-tRNA(Sec) (R08218, EC 6.1.1.11). Catalysed by seryl-tRNA synthetase: serS.
